GDP-L-fucose biosynthesis via de novo pathway in Paludibacter jiangxiensis

Class: Nucleotide-sugar biosynthesis. Proteins placed by automatic annotation (unreviewed entries).

Sub-pathway: GDP-L-fucose from GDP-alpha-D-mannose
Step 2 of 2: GDP-L-fucose synthase (EC 1.1.1.271). Genes: fcl (PJIAN_1907, A0A170Z446)
  GDP-beta-L-fucose + NADP(+) = GDP-4-dehydro-alpha-D-rhamnose + NADPH + H(+) [RHEA:18885]
